# FBLN1
Organism: Callithrix jacchus

Receptors in cell-cell communication lists:
ITGB1: listed by ConnectomeDB2025; inferred from the human pair; PMID 2527614